Propanoyl-CoA degradation in Mycolicibacterium madagascariense

Class: Metabolic intermediate metabolism. Proteins placed by automatic annotation (unreviewed entries).

Sub-pathway: succinyl-CoA from propanoyl-CoA
Step 3 of 3: methylmalonyl-CoA mutase (EC 5.4.99.2). Genes: mutA (MMAD_26410, A0A7I7XGM9)
  (R)-methylmalonyl-CoA = succinyl-CoA [RHEA:22888]
